One subsystem of EMBL GEMs Actinotignum schaalii CCUG 27420, a genome-scale metabolic model of Actinotignum schaalii CCUG 27420: 5 reactions.
The model file names no subsystems; reactions are grouped by the subsystem or pathway that their identifiers have in BiGG, VMH, KEGG or MetaCyc, so a group may be only a fragment of its pathway.

1. 4-Hydroxybenzoate transport (extracellular)
   4-Hydroxybenzoate [extracellular space] ⇌ 4-Hydroxybenzoate [periplasm]

2. Fe-enterobactin transport via ton system (extracellular)
   Fe-enterobactin [extracellular space] + H+ [periplasm] → H+ [cytosol] + Fe-enterobactin [periplasm]

3. 4-hydroxyphenylacetate transport via diffusion (extracellular to periplasm)
   4-Hydroxyphenylacetate [extracellular space] ⇌ 4-Hydroxyphenylacetate [periplasm]

4. Salmochelin S4 Fe III transport via ton system extracellular
   H+ [periplasm] + Salmochelin-S4-Fe-III [extracellular space] → H+ [cytosol] + Salmochelin-S4-Fe-III [periplasm]

5. Tetradecenoate transport via facilitated irreversible diffusion (extracellular to periplasm)
   Tetradecenoate (n-C14:1) [extracellular space] → Tetradecenoate (n-C14:1) [periplasm]

Subsystem: Transport, Outer Membrane